Organism: Candidatus Palibaumannia cicadellinicola. Proteins placed by automatic annotation (unreviewed entries).

Sub-pathway: 7,8-dihydroneopterin triphosphate from GTP
Step 1 of 1: GTP cyclohydrolase I (EC 3.5.4.16). Genes: folE (AB162_344, A0A0K2BL66)
  GTP + H2O = 7,8-dihydroneopterin 3'-triphosphate + formate + H(+) [RHEA:17473]

Pathway: 7,8-dihydroneopterin triphosphate biosynthesis (cofactor biosynthesis) in Candidatus Palibaumannia cicadellinicola.
